Cytoskeleton organisation > microfilament network > actin-membrane compartment interaction > NET-type actin-membrane nexus protein families > actin-binding protein (NET1)
Phyllostachys edulis, MapMan bin assignment (PLAZA 5.0)

Identifier: 20.2.5.1.1
Parent bin: Cytoskeleton organisation > microfilament network > actin-membrane compartment interaction > NET-type actin-membrane nexus protein families

Genes assigned to this bin (8):
- PH02Gene03555
- PH02Gene01131
- PH02Gene24366
- PH02Gene19323
- PH02Gene09163
- PH02Gene09231
- PH02Gene14260
- PH02Gene23022
